MapMan bin: Photosynthesis > photophosphorylation > photosystem II > repair and reassembly cycle > assembly factor (LQY1)
Species: Petunia axillaris
Database: MapMan bin assignment (PLAZA 5.0)
Identifier: 1.1.1.4.9
Parent bin: Photosynthesis > photophosphorylation > photosystem II > repair and reassembly cycle

Genes assigned to this bin (1):
- Peaxi162Scf00438g00619
